Pathway: Cutin, suberine and wax biosynthesis - Camellia sinensis (tea plant)
KEGG pathway csin00073
Organism: Camellia sinensis (tea plant) (Eukaryotes > Plants > Eudicots > Tea family)
Genes are placed on KEGG's reference pathway by orthology. The organism may not use every step.
Class: Metabolism > Lipid metabolism

Reactions:
  Long-chain aldehyde => Alkane. Long-chain aldehyde <=> Alkane + CO (R09466, EC 4.1.99.5). Catalysed by aldehyde decarbonylase: 114261760, 114261768, 114273419, CER3 (114276308), 114301969.
  Long-chain acyl-CoA + Primary alcohol => Wax ester. Long-chain acyl-CoA + Long-chain alcohol <=> CoA + Wax ester (R13459, EC 2.3.1.75). Catalysed by long-chain-alcohol O-fatty-acyltransferase: 114284009, 114306253.
  Hexadecanoic acid => 16-Hydroxypalmitate. Hexadecanoic acid + [Reduced NADPH---hemoprotein reductase] + Oxygen <=> 16-Hydroxypalmitate + [Oxidized NADPH---hemoprotein reductase] + H2O (R09451, EC 1.14.14.80, 1.14.-.-). Catalysed by fatty acid omega-hydroxylase: 114257372, 114283135; long-chain fatty acid omega-monooxygenase: CYP704B1 (114287216).
  Feruloyl-CoA + 16-Hydroxypalmitate => 16-Feruloyloxypalmitate. Feruloyl-CoA + 16-Hydroxypalmitate <=> CoA + 16-Feruloyloxypalmitate (R09106, EC 2.3.1.188). Catalysed by omega-hydroxypalmitate O-feruloyl transferase: FACT (114263764), 114285233, 114287670, 114304718, 114319705, 114321902.
  16-Hydroxypalmitate <=> 16-Oxopalmitate (R09448, EC 1.1.-.-). Catalysed by fatty acid omega-hydroxy dehydrogenase: 114278701, 114319519.
  16-Hydroxypalmitate => 10,16-Dihydroxyhexadecanoic acid. 16-Hydroxypalmitate + NADPH + Oxygen + H+ <=> 10,16-Dihydroxyhexadecanoic acid + NADP+ + H2O (R09460, EC 1.14.-.-). Catalysed by cytochrome P450 family 77 subfamily A: 114294138, CYP77B1 (114321331).
  (9Z)-Octadecenoic acid => 18-Hydroxyoleate. (9Z)-Octadecenoic acid + [Reduced NADPH---hemoprotein reductase] + Oxygen <=> 18-Hydroxyoleate + [Oxidized NADPH---hemoprotein reductase] + H2O (R09452, EC 1.14.14.80). Catalysed by long-chain fatty acid omega-monooxygenase: 114257739, 114323827; long-chain fatty acid omega-monooxygenase: CYP704B1.
  18-Hydroxyoleate <=> 18-Oxooleate (R09455, EC 1.1.-.-). Catalysed by fatty acid omega-hydroxy dehydrogenase: 114278701, 114319519.
  18-Hydroxyoleate => 9,10-Epoxy-18-hydroxystearate. 18-Hydroxyoleate + Lipid hydroperoxide <=> 9,10-Epoxy-18-hydroxystearate + Alcohol (R09463, EC 1.11.2.3). Catalysed by peroxygenase: 114269912, 114280756, 114301206, 114313087.
  Docosanoic acid => 22-Hydroxydocosanoate. Docosanoic acid + NADPH + Oxygen + H+ <=> 22-Hydroxydocosanoate + NADP+ + H2O (R09454, EC 1.14.-.-). Catalysed by fatty acid omega-hydroxylase: 114294575.
  22-Hydroxydocosanoate <=> 22-Oxodocosanoate (R09456, EC 1.1.-.-). Catalysed by fatty acid omega-hydroxy dehydrogenase: 114278701, 114319519.
  (9Z)-Octadecenoic acid => 9,10-Epoxystearate. (9Z)-Octadecenoic acid + Lipid hydroperoxide <=> 9,10-Epoxystearate + Alcohol (R09462, EC 1.11.2.3). Catalysed by peroxygenase: 114269912, 114280756, 114301206, 114313087.
  9,10-Epoxystearate => 9,10-Epoxy-18-hydroxystearate. 9,10-Epoxystearate + NADPH + Oxygen + H+ <=> 9,10-Epoxy-18-hydroxystearate + NADP+ + H2O (R09453, EC 1.14.-.-). Catalysed by fatty acid omega-hydroxylase: 114256746, 114256793, 114271897, 114272873, 114285086, 114285804, 114306222, 114316500, 114316514.
  Long-chain acyl-CoA <=> Wax ester (R09474, EC 2.3.1.20). Catalysed by diacylglycerol/phytol O-acyltransferase: PES1 (114311335), 114311655.
  Long-chain acyl-CoA => Long-chain alcohol. Long-chain acyl-CoA + 2 NADPH + 2 H+ <=> Long-chain alcohol + 2 NADP+ + CoA (R10104, EC 1.2.1.84). Catalysed by alcohol-forming fatty acyl-CoA reductase: 114273462, 114291198, 114305674, MS2 (114306359), 114314967, 114321505.

Compounds on the reference map, across all species:
Hexadecanoic acid; Long-chain alcohol; Feruloyl-CoA; Long-chain aldehyde; (9Z)-Octadecenoic acid; Alkane; Ketone; Secondary alcohol; Wax ester; Long-chain acyl-CoA; Docosanoic acid; 10,16-Dihydroxyhexadecanoic acid; 16-Feruloyloxypalmitate; 16-Hydroxypalmitate; 9,10-Epoxystearate; 16-Oxopalmitate; Hexadecanedioate; 18-Hydroxyoleate; 18-Oxooleate; Octadec-9-ene-1,18-dioic-acid; 9,10-Epoxy-18-hydroxystearate; 9,10,18-Trihydroxystearate; 9,10-Dihydroxystearate; 22-Hydroxydocosanoate; 22-Oxodocosanoate; Docosanedioate; Diketone

Related pathways:
  Fatty acid elongation; Phenylpropanoid biosynthesis; Biosynthesis of unsaturated fatty acids
